# RNA biosynthesis > RNA polymerase II-dependent transcription > transcription elongation > PAF1C transcription initiation and elongation complex > component CDC73/PHP

Organism: Oryza sativa Kitaake
Source: MapMan bin assignment (PLAZA 5.0)

Genes assigned to this bin (1):
- OsKitaake03g280200

Identifier: 15.3.5.1.5
Parent bin: RNA biosynthesis > RNA polymerase II-dependent transcription > transcription elongation > PAF1C transcription initiation and elongation complex
